# Nucleocytoplasmic transport - Schistosoma mansoni
KEGG pathway smm03013
Organism: Schistosoma mansoni (Eukaryotes > Animals > other Protostomes > Flatworms)
Genes are placed on KEGG's reference pathway by orthology. The organism may not use every step.
Class: Genetic Information Processing > Translation

The exchange of molecules between the nucleus and cytoplasm is mediated through nuclear pore complexes (NPCs) embedded in the nuclear envelope. The NPC is composed of highly conserved, distinct structural modules: the inner pore ring, the cytoplasmic and nuclear rings as well as the cytoplasmic filaments and the nuclear basket. Nuclear transport receptors (e.g. importins and exportins) mediate translocation of cargos through the NPC. Cargo proteins harbouring a nuclear export signal (NES) bind to exportins and Ran-GTP to form an export complex in the nucleoplasm. Nuclear export of bulk mRNA is provided by the non-karyopherin transport proteins TAP-p15 in a Ran-GTP-independent manner. Several EJC factors are known to function in mRNA export.

## Genes
Smp_087340: hypothetical protein [K18723]
Smp_096530: DEAD box ATP-dependent RNA helicase, putative [K18655; EC 5.6.2.7]
Smp_060170: mRNA export protein rae1-related [K14298]
Smp_027890: nucleoporin 145 (S59 family) [K14297]
Smp_124220: hypothetical protein [K14317]
Smp_123450: hypothetical protein [K14318]
Smp_016410: putative ran-binding protein [K12172; EC 2.3.2.-]
Smp_166310: putative ran gtpase-activating protein [K14319]
Smp_103710: putative ubiquitin-conjugating enzyme E2 I [K10577]
Smp_045510: ubiquitin-like protein sumo/smt3-related [K12160]
Smp_194730: hypothetical protein [K14303]
Smp_159690: hypothetical protein [K14304]
Smp_090870: putative protein transport protein Sec13 [K14004]
Smp_001090: putative nuclear pore complex protein [K14301]
Smp_167290: hypothetical protein [K14300]
Smp_060180: nucleoporin seh1 (sec13-like protein) [K14299]
Smp_142340: hypothetical protein [K14305]
Smp_176800: hypothetical protein [K25129]
Smp_049880: nuclear pore glycoprotein P62, putative [K14306]
Smp_097210: hypothetical protein [K14307]
Smp_169640: hypothetical protein [K14308]
Smp_163040: hypothetical protein [K14310]
Smp_157220: hypothetical protein [K14311]
Smp_169330: putative nuclear pore complex protein nup155 [K14312]
Smp_103100: putative nuclear pore complex protein nup93 (nucleoporin nup93) (dead eye protein) [K14309]
Smp_000890: mitotic phosphoprotein 44 [K14313]
Smp_142550: nuclear pore membrane glycoprotein gp210-related [K14314]
Smp_092810.1: hypothetical protein [K20724]
Smp_160850: putative tpr [K09291]
Smp_090370: hypothetical protein [K14295]
Smp_174910: importin alpha-related [K15043]
Smp_051210.1: importin alpha 3,4, putative [K23583]
Smp_038080.1: putative importin beta-1 [K14293]
Smp_142770: putative importin-beta 2 [K18752]
Smp_164410: putative transportin [K15436]
Smp_032510: putative importin-beta 3 [K20222]
Smp_133710: putative importin 7 [K20223]
Smp_049920.1: importin 9 (imp9) (ran-binding protein 9),putative [K20224]
Smp_134880: hypothetical protein [K13151]
Smp_124820.1: putative chromosome region maintenance protein 1/exportin [K14290]
Smp_128050: importin-alpha re-exporter (chromosome segregation 1-like protein) [K18423]
Smp_137650: hypothetical protein [K14288]
Smp_169630: hypothetical protein [K25204]
Smp_212400: exportin 7-related / ran binding protein 16,17 [K18460]
Smp_079430.1: putative ran [K07936]
Smp_099870: putative elongation factor 1-alpha (ef-1-alpha) [K03231]
Smp_043070: hypothetical protein [K14291]
Smp_031360.1: putative cap binding protein [K12882]
Smp_166430: putative 20 kD nuclear cap binding protein [K12883]
Smp_076630.1: putative nonsense-mediated mRNA decay protein [K07562]
Smp_002550.1: putative serine/arginine rich splicing factor [K12876]
Smp_103470.1: mago nashi protein homolog [K12877]
Smp_128420: hypothetical protein [K14323]
Smp_031010: putative dead box ATP-dependent RNA helicase [K13025; EC 5.6.2.7]
Smp_034190.1: putative dead box ATP-dependent RNA helicase [K13025; EC 5.6.2.7]
Smp_039490.1: hypothetical protein [K12875]
Smp_085480: sap18, putative [K14324]
Smp_097720: putative pinn [K13114]
Smp_198750: pinn, putative [K13114]
Smp_005260.1: RNA and export factor binding protein, putative [K12881]
Smp_061590.1: nonsense-mediated mRNA decay protein 1 (rent1),putative [K14326; EC 5.6.2.5, 5.6.2.3]
Smp_156450.1: hypothetical protein [K14327]
Smp_102240: upf3 regulator of nonsense transcripts-like protein [K14328]
Smp_162430: mRNA-export factor tap/nxf-related [K14284]
Smp_003660: putative dead box ATP-dependent RNA helicase [K12812; EC 5.6.2.7]
Smp_164160: putative tumor differentially expressed protein [K13171]
Smp_091360: hypothetical protein [K14294]
Smp_160600: putative nuclear matrix protein [K12878]
Smp_086460: tho2 protein, putative [K12879]
Smp_067250.1: putative fms interacting protein [K13174]
Smp_059810: hypothetical protein [K13176]
Smp_045620.1: hypothetical protein [K12880]
